Organism: Halarchaeum rubridurum. Proteins placed by automatic annotation (unreviewed entries).

Sub-pathway: FMN from riboflavin (CTP route)
Step 1 of 1: CTP-dependent riboflavin kinase (EC 2.7.1.161). Genes: ribK (GCM10009017_04380, A0A830FY36)
  riboflavin + CTP = CDP + FMN + H(+) [RHEA:25021]

Pathway: FMN biosynthesis (cofactor biosynthesis) in Halarchaeum rubridurum.
